One subsystem of 1547448.3 (emmamglass/ProbioticsAndWomensHealth), a genome-scale metabolic model of Arachnia rubra: 6 reactions and 10 genes.
The model file names no subsystems; reactions are grouped by the subsystem or pathway that their identifiers have in BiGG, VMH, KEGG or MetaCyc, so a group may be only a fragment of its pathway.
The model names genes by KEGG entries, such as adt:APT56_21100. These are probably homologs, not this organism's own genes.

1. S-Adenosyl-L-Methionine:Malonyl-Coa O-Methyltransferase, EC 2.1.1.197
   S-Adenosyl-L-methionine + Malonyl-CoA <-> Malonyl-CoA methyl ester + S-Adenosyl-homocysteine  (cytosol)
   Genes: adt:APT56_21100 or lwa:SAMEA4504053_2568 or tni:TVNIR_0192

2. 6-Carboxyhexanoyl-Coa:L-Alanine C-Carboxyhexanoyltransferase (Decarboxylating), EC 2.3.1.47
   Pimeloyl-CoA + L-Alanine + H+ <-> 8-Amino-7-oxononanoate + CoA + CO2  (cytosol)
   Genes: rrd:RradSPS_2787 or def:CNY67_05545

3. Biotin:CoA ligase (AMP-forming), EC 6.2.1.11, 6.3.4.10, 6.3.4.11
   BIOT + ATP -> Biotinyl-5-AMP + PPi  (cytosol)
   Genes: ppc:HMPREF9154_0946 or dga:DEGR_01000

4. Biotinyl-5'-AMP:apo-[carboxylase] ligase (AMP-forming), EC 6.3.4.10, 6.3.4.11, 6.3.4.15
   Apo-[carboxylase] + Biotinyl-5-AMP <-> Holo-[carboxylase] + AMP + 2 H+  (cytosol)
   Genes: ppc:HMPREF9154_0946 or dga:DEGR_01000

5. 7,8-Diaminononanoate:carbon-dioxide cyclo-ligase, EC 6.3.3.3
   7-8-Diaminononanoate + ATP + CO2 -> Dethiobiotin + ADP + Phosphate + 3 H+  (cytosol)
   Genes: sgl:SG1466

6. Pimelyl-[Acyl-Carrier Protein] Methyl Ester Hydrolase, EC 3.1.1.85
   O-[S-(6-methoxycarbonylhexanoyl)pantetheine-4'-phosphoryl]-L-serine(1-) residue + H2O <-> 7-Hydroxy-7-oxoheptanoyl-[acyl-carrier protein] + Methanol  (cytosol)
   Genes: lhk:LHK_03115 or gsu:GSU2628

Genes: adt:APT56_21100, lwa:SAMEA4504053_2568, tni:TVNIR_0192, rrd:RradSPS_2787, def:CNY67_05545, ppc:HMPREF9154_0946, dga:DEGR_01000, sgl:SG1466, lhk:LHK_03115, gsu:GSU2628

Subsystem: Biotin metabolism